Organism: Citrus clementina
Source: PlantRegMap
Method: promoter scan with the factor's binding motif, no further support

Genes with the motif in their promoter (242):
Ciclev10000028m.g, Ciclev10000808m.g, Ciclev10000822m.g, Ciclev10001800m.g, Ciclev10002202m.g, Ciclev10002621m.g, Ciclev10003056m.g, Ciclev10003111m.g, Ciclev10003234m.g, Ciclev10003251m.g, Ciclev10003287m.g, Ciclev10003327m.g, Ciclev10003387m.g, Ciclev10003394m.g, Ciclev10003444m.g, Ciclev10003516m.g, Ciclev10003542m.g, Ciclev10003580m.g, Ciclev10003595m.g, Ciclev10003602m.g, Ciclev10003677m.g, Ciclev10003748m.g, Ciclev10003954m.g, Ciclev10003957m.g, Ciclev10004358m.g,
Ciclev10004632m.g, Ciclev10004704m.g, Ciclev10004761m.g, Ciclev10004970m.g, Ciclev10005189m.g, Ciclev10005203m.g, Ciclev10005554m.g, Ciclev10005652m.g, Ciclev10005673m.g, Ciclev10005738m.g, Ciclev10006344m.g, Ciclev10006522m.g, Ciclev10006693m.g, Ciclev10006695m.g, Ciclev10006696m.g, Ciclev10006711m.g, Ciclev10006846m.g, Ciclev10007130m.g, Ciclev10007206m.g, Ciclev10007470m.g, Ciclev10007725m.g, Ciclev10008085m.g, Ciclev10008345m.g, Ciclev10009046m.g, Ciclev10009524m.g,
Ciclev10009769m.g, Ciclev10009813m.g, Ciclev10010165m.g, Ciclev10010203m.g, Ciclev10010227m.g, Ciclev10010447m.g, Ciclev10010449m.g, Ciclev10010461m.g, Ciclev10010508m.g, Ciclev10010696m.g, Ciclev10010738m.g, Ciclev10010799m.g, Ciclev10010822m.g, Ciclev10010829m.g, Ciclev10010843m.g, Ciclev10010989m.g, Ciclev10011224m.g, Ciclev10011337m.g, Ciclev10011457m.g, Ciclev10011519m.g, Ciclev10011712m.g, Ciclev10012006m.g, Ciclev10012087m.g, Ciclev10012167m.g, Ciclev10012908m.g,
Ciclev10013218m.g, Ciclev10013351m.g, Ciclev10013399m.g, Ciclev10013531m.g, Ciclev10013590m.g, Ciclev10013620m.g, Ciclev10013635m.g, Ciclev10013734m.g, Ciclev10013741m.g, Ciclev10013760m.g, Ciclev10013808m.g, Ciclev10013844m.g, Ciclev10014028m.g, Ciclev10014060m.g, Ciclev10014256m.g, Ciclev10014494m.g, Ciclev10014681m.g, Ciclev10014808m.g, Ciclev10014823m.g, Ciclev10014857m.g, Ciclev10015007m.g, Ciclev10015028m.g, Ciclev10015246m.g, Ciclev10015308m.g, Ciclev10015626m.g,
Ciclev10015688m.g, Ciclev10016244m.g, Ciclev10016332m.g, Ciclev10016376m.g, Ciclev10016753m.g, Ciclev10016978m.g, Ciclev10017118m.g, Ciclev10017128m.g, Ciclev10017505m.g, Ciclev10017530m.g, Ciclev10017781m.g, Ciclev10017785m.g, Ciclev10017851m.g, Ciclev10017874m.g, Ciclev10017993m.g, Ciclev10017998m.g, Ciclev10018026m.g, Ciclev10018192m.g, Ciclev10018224m.g, Ciclev10018307m.g, Ciclev10018694m.g, Ciclev10018764m.g, Ciclev10018795m.g, Ciclev10018953m.g, Ciclev10019069m.g,
Ciclev10019189m.g, Ciclev10019274m.g, Ciclev10019317m.g, Ciclev10019319m.g, Ciclev10019428m.g, Ciclev10019530m.g, Ciclev10019562m.g, Ciclev10019763m.g, Ciclev10019857m.g, Ciclev10019995m.g, Ciclev10020119m.g, Ciclev10020137m.g, Ciclev10020482m.g, Ciclev10020913m.g, Ciclev10021057m.g, Ciclev10021268m.g, Ciclev10021551m.g, Ciclev10021621m.g, Ciclev10021867m.g, Ciclev10022285m.g, Ciclev10022415m.g, Ciclev10022480m.g, Ciclev10022530m.g, Ciclev10022790m.g, Ciclev10022844m.g,
Ciclev10022879m.g, Ciclev10022978m.g, Ciclev10023167m.g, Ciclev10023173m.g, Ciclev10023221m.g, Ciclev10023311m.g, Ciclev10023444m.g, Ciclev10023508m.g, Ciclev10023800m.g, Ciclev10023862m.g, Ciclev10023905m.g, Ciclev10024079m.g, Ciclev10024087m.g, Ciclev10024277m.g, Ciclev10024298m.g, Ciclev10024353m.g, Ciclev10024392m.g, Ciclev10024569m.g, Ciclev10024639m.g, Ciclev10024651m.g, Ciclev10024887m.g, Ciclev10025168m.g, Ciclev10025221m.g, Ciclev10025247m.g, Ciclev10025385m.g,
Ciclev10025727m.g, Ciclev10025846m.g, Ciclev10025906m.g, Ciclev10026115m.g, Ciclev10026121m.g, Ciclev10026277m.g, Ciclev10026284m.g, Ciclev10026976m.g, Ciclev10027198m.g, Ciclev10027376m.g, Ciclev10027510m.g, Ciclev10027513m.g, Ciclev10027535m.g, Ciclev10027664m.g, Ciclev10027766m.g, Ciclev10027802m.g, Ciclev10027874m.g, Ciclev10027900m.g, Ciclev10027943m.g, Ciclev10028015m.g, Ciclev10028072m.g, Ciclev10028264m.g, Ciclev10028333m.g, Ciclev10028549m.g, Ciclev10028570m.g,
Ciclev10028599m.g, Ciclev10028988m.g, Ciclev10029445m.g, Ciclev10029453m.g, Ciclev10029580m.g, Ciclev10029651m.g, Ciclev10029911m.g, Ciclev10029916m.g, Ciclev10030101m.g, Ciclev10030309m.g, Ciclev10030367m.g, Ciclev10030430m.g, Ciclev10030507m.g, Ciclev10031162m.g, Ciclev10031163m.g, Ciclev10031190m.g, Ciclev10031295m.g, Ciclev10031573m.g, Ciclev10031681m.g, Ciclev10031930m.g, Ciclev10031934m.g, Ciclev10032065m.g, Ciclev10032167m.g, Ciclev10032216m.g, Ciclev10032236m.g,
Ciclev10032530m.g, Ciclev10032689m.g, Ciclev10032935m.g, Ciclev10032961m.g, Ciclev10033060m.g, Ciclev10033099m.g, Ciclev10033100m.g, Ciclev10033265m.g, Ciclev10033266m.g, Ciclev10033286m.g, Ciclev10033490m.g, Ciclev10033556m.g, Ciclev10033835m.g, Ciclev10033836m.g, Ciclev10033907m.g, Ciclev10033953m.g, Ciclev10033983m.g

Regulon: Ciclev10018855m.g targets
